# RNA biosynthesis > RNA polymerase I-dependent transcription > CCG-interacting transcriptional regulator (CBP)

Organism: Lotus japonicus
Source: MapMan bin assignment (PLAZA 5.0)

Genes assigned to this bin (1):
- Lj4g0000402

Identifier: 15.2.4
Parent bin: RNA biosynthesis > RNA polymerase I-dependent transcription
